# Multi-process regulation > SnRK1-kinase regulatory system > SnRK1 protein kinase complex

Organism: Vanilla planifolia
Source: MapMan bin assignment (PLAZA 5.0)

Multi-process regulation > SnRK1-kinase regulatory system > SnRK1 protein kinase complex > catalytic subunit alpha (3):
- HPP92_009063
- HPP92_009078
- HPP92_012448

Multi-process regulation > SnRK1-kinase regulatory system > SnRK1 protein kinase complex > regulatory subunit beta (4):
- HPP92_000649
- HPP92_000697
- HPP92_005754
- HPP92_005756

Multi-process regulation > SnRK1-kinase regulatory system > SnRK1 protein kinase complex > regulatory subunit gamma (4):
HPP92_003542, HPP92_007637, HPP92_003562, HPP92_008090

Multi-process regulation > SnRK1-kinase regulatory system > SnRK1 protein kinase complex > regulatory subunit betagamma (3):
- HPP92_010705
- HPP92_011822
- HPP92_013704

Identifier: 27.3.1
Parent bin: Multi-process regulation > SnRK1-kinase regulatory system
Child terms with annotated genes: Multi-process regulation > SnRK1-kinase regulatory system > SnRK1 protein kinase complex > catalytic subunit alpha (3); Multi-process regulation > SnRK1-kinase regulatory system > SnRK1 protein kinase complex > regulatory subunit beta (4); Multi-process regulation > SnRK1-kinase regulatory system > SnRK1 protein kinase complex > regulatory subunit gamma (4); Multi-process regulation > SnRK1-kinase regulatory system > SnRK1 protein kinase complex > regulatory subunit betagamma (3)
